A KEGG organism pathway
Organism: Lactococcus allomyrinae (Prokaryotes > Bacteria > Bacilli > Lactococcus)
Projected from a reference pathway through KEGG orthologs, so not all of it need apply to this organism.

[Reactions]
Phosphatidate => CDP-diacylglycerol. CTP + Phosphatidate <=> Diphosphate + CDP-diacylglycerol (R01799, EC 2.7.7.41). Catalysed by phosphatidate cytidylyltransferase: D7I46_08945.
1,2-Diacyl-sn-glycerol => Phosphatidate. ATP + 1,2-Diacyl-sn-glycerol <=> ADP + Phosphatidate (R02240, EC 2.7.1.107). Catalysed by diacylglycerol kinase (ATP): D7I46_12670.
sn-Glycero-3-phosphocholine => sn-Glycerol 3-phosphate + Choline. sn-Glycero-3-phosphocholine + H2O <=> Choline + sn-Glycerol 3-phosphate (R01030, EC 3.1.4.46). Catalysed by glycerophosphoryl diester phosphodiesterase: D7I46_10280.
sn-Glycerol 3-phosphate <=> Glycerone phosphate. sn-Glycerol 3-phosphate + NAD+ <=> Glycerone phosphate + NADH + H+ (R00842, EC 1.1.1.94). Catalysed by glycerol-3-phosphate dehydrogenase (NAD(P)+): D7I46_03160.
1-Acyl-sn-glycerol 3-phosphate => Phosphatidate. Phosphatidate + CoA <=> 1-Acyl-sn-glycerol 3-phosphate + Acyl-CoA (R02241, EC 2.3.1.51). Catalysed by 1-acyl-sn-glycerol-3-phosphate acyltransferase: D7I46_10650.
sn-Glycerol 3-phosphate <=> Glycerone phosphate. sn-Glycerol 3-phosphate + NADP+ <=> Glycerone phosphate + NADPH + H+ (R00844, EC 1.1.1.94). Catalysed by glycerol-3-phosphate dehydrogenase (NAD(P)+): D7I46_03160.
sn-Glycerol 3-phosphate <=> Glycerone phosphate. sn-Glycerol 3-phosphate + FAD <=> Glycerone phosphate + FADH2 (R00848, EC 1.1.5.3). Catalysed by glycerol-3-phosphate dehydrogenase: D7I46_03030.
sn-Glycerol 3-phosphate => CDP-glycerol. CTP + sn-Glycerol 3-phosphate <=> Diphosphate + CDP-glycerol (R00856, EC 2.7.7.39). Catalysed by glycerol-3-phosphate cytidylyltransferase: tagD (D7I46_11220).
sn-Glycerol 3-phosphate => 1-Acyl-sn-glycerol 3-phosphate. Acyl phosphate + sn-Glycerol 3-phosphate <=> 1-Acyl-sn-glycerol 3-phosphate + Orthophosphate (R12241, EC 2.3.1.275). Catalysed by acyl phosphate:glycerol-3-phosphate acyltransferase: plsY (D7I46_04675).
sn-Glycero-3-phosphoethanolamine => Ethanolamine + sn-Glycerol 3-phosphate. sn-Glycero-3-phosphoethanolamine + H2O <=> Ethanolamine + sn-Glycerol 3-phosphate (R01470, EC 3.1.4.46). Catalysed by glycerophosphoryl diester phosphodiesterase: D7I46_10280.
CDP-diacylglycerol => Phosphatidylglycerophosphate. CDP-diacylglycerol + sn-Glycerol 3-phosphate <=> CMP + Phosphatidylglycerophosphate (R01801, EC 2.7.8.5). Catalysed by CDP-diacylglycerol---glycerol-3-phosphate 3-phosphatidyltransferase: pgsA (D7I46_07820).
Phosphatidylglycerol => Cardiolipin. 2 Phosphatidylglycerol <=> Cardiolipin + Glycerol (R07390, EC 2.7.8.-). Catalysed by cardiolipin synthase A/B: cls (D7I46_04900).

[Other genes on the map]
D7I46_11335: alpha/beta fold hydrolase [K01048; EC 3.1.1.5]

Name of this pathway: Glycerophospholipid metabolism - Lactococcus allomyrinae
KEGG pathway lact00564
Class: Metabolism > Lipid metabolism
